Biotin biosynthesis in Halobacillus mangrovi

Class: Cofactor biosynthesis. Proteins placed by automatic annotation (unreviewed entries).

Sub-pathway: biotin from 7,8-diaminononanoate
Step 2 of 2: biotin synthase (EC 2.8.1.6). Genes: bioB (HM131_14010, A0A1W5ZX68)
  (4R,5S)-dethiobiotin + (sulfur carrier)-SH + 2 reduced [2Fe-2S]-[ferredoxin] + 2 S-adenosyl-L-methionine = (sulfur carrier)-H + biotin + 2 5'-deoxyadenosine + 2 L-methionine + 2 oxidized [2Fe-2S]-[ferredoxin] [RHEA:22060]

Not placed at a step:
Member: 8-amino-7-oxononanoate synthase (EC 2.3.1.47). Genes: HM131_11530 (A0A1W5ZVW9)
  6-carboxyhexanoyl-[ACP] + L-alanine + H(+) = (8S)-8-amino-7-oxononanoate + holo-[ACP] + CO2 [RHEA:42288]
